MapMan bin: RNA processing > RNA homeostasis > Exosome complex > associated co-factor activities > regulatory cofactor (RIPR)
Species: Beta vulgaris subsp. vulgaris
Database: MapMan bin assignment (MapMan store resource 534)
Identifier: 16.4.2.2.8
Parent bin: RNA processing > RNA homeostasis > Exosome complex > associated co-factor activities

Genes assigned to this bin (1):
- bv9_209490_khwk
